(R,R)-butane-2,3-diol biosynthesis in Schleiferilactobacillus shenzhenensis LY-73

Class: Polyol metabolism. Proteins placed by automatic annotation (unreviewed entries).

Sub-pathway: (R,R)-butane-2,3-diol from pyruvate
Step 2 of 3: acetolactate decarboxylase (EC 4.1.1.5). Genes: L248_2344 (U4TUV8)
  (2S)-2-acetolactate + H(+) = (R)-acetoin + CO2 [RHEA:21580]
